Caffeine metabolism - Ooceraea biroi (clonal raider ant)
KEGG pathway obo00232
Organism: Ooceraea biroi (clonal raider ant) (Eukaryotes > Animals > Insects > Hymenoptera)
The steps and any description are KEGG's general ones. This genome's genes are matched to them by orthology.
Class: Metabolism > Biosynthesis of other secondary metabolites

## Reactions
- 1-Methylxanthine => 1-Methyluric acid. 1-Methylxanthine + H2O + Oxygen <=> 1-Methyluric acid + Hydrogen peroxide (R07942, EC 1.17.3.2). Catalysed by xanthine dehydrogenase/oxidase: 105277675, ry (105285080).
- 1,7-Dimethylxanthine => 1,7-Dimethyluric acid. 1,7-Dimethylxanthine + Oxygen + H2O <=> 1,7-Dimethyluric acid + Hydrogen peroxide (R07977, EC 1.17.3.2). Catalysed by xanthine dehydrogenase/oxidase: 105277675, ry.
- Theobromine => 3,7-Dimethyluric acid. Theobromine + H2O + Oxygen <=> 3,7-Dimethyluric acid + Hydrogen peroxide (R07978, EC 1.17.3.2). Catalysed by xanthine dehydrogenase/oxidase: 105277675, ry.
- 7-Methylxanthine => 7-Methyluric acid. 7-Methylxanthine + Oxygen + H2O <=> 7-Methyluric acid + Hydrogen peroxide (R07979, EC 1.17.3.2). Catalysed by xanthine dehydrogenase/oxidase: 105277675, ry.
